Organism: Chenopodium quinoa
Source: MapMan bin assignment (PLAZA 5.0)

Genes assigned to this bin (2):
- LOC110713928 (bifunctional fucokinase/fucose pyrophosphorylase-like)
- LOC110731719 (bifunctional fucokinase/fucose pyrophosphorylase-like)

MapMan bin: Carbohydrate metabolism > nucleotide sugar biosynthesis > GDP-L-fucose biosynthesis > salvage biosynthesis > bifunctional L-fucokinase and GDP-L-fucose pyrophosphorylase
Identifier: 3.13.2.2.1
Parent bin: Carbohydrate metabolism > nucleotide sugar biosynthesis > GDP-L-fucose biosynthesis > salvage biosynthesis
